XMP biosynthesis via de novo pathway in Amycolatopsis vancoresmycina DSM 44592

Class: Purine metabolism. Proteins placed by automatic annotation (unreviewed entries).

Sub-pathway: XMP from IMP
Step 1 of 1: IMP dehydrogenase (EC 1.1.1.205). Genes: guaB (H480_11632, R1HXY0)
  IMP + NAD(+) + H2O = XMP + NADH + H(+) [RHEA:11708]
